A KEGG organism pathway
Organism: Haloprofundus sp. MHR1 (Prokaryotes > Archaea > Methanobacteriota > Haloprofundus)
Genes are placed on KEGG's reference pathway by orthology. The organism may not use every step.

Genes
  FCF25_00210: 16S ribosomal RNA [K01977]
  FCF25_00220: 23S ribosomal RNA [K01980]
  rrf (FCF25_00225): 5S ribosomal RNA [K01985]
  FCF25_00425: 30S ribosomal protein S6e [K02991]
  rps24e (FCF25_00875): 30S ribosomal protein S24e [K02974]
  FCF25_01115: 30S ribosomal protein S19e [K02966]
  FCF25_03020: 50S ribosomal protein L3 [K02906]
  FCF25_03025: 50S ribosomal protein L4 [K02930]
  FCF25_03030: 50S ribosomal protein L23 [K02892]
  FCF25_03035: 50S ribosomal protein L2 [K02886]
  FCF25_03040: 30S ribosomal protein S19 [K02965]
  FCF25_03045: 50S ribosomal protein L22 [K02890]
  FCF25_03050: 30S ribosomal protein S3 [K02982]
  rpmC (FCF25_03055): 50S ribosomal protein L29 [K02904]
  FCF25_03065: 30S ribosomal protein S17 [K02961]
  FCF25_03070: 50S ribosomal protein L14 [K02874]
  FCF25_03075: 50S ribosomal protein L24 [K02895]
  FCF25_03080: 30S ribosomal protein S4e [K02987]
  FCF25_03085: 50S ribosomal protein L5 [K02931]
  FCF25_03090: 30S ribosomal protein S14 [K02954]
  FCF25_03095: 30S ribosomal protein S8 [K02994]
  FCF25_03100: 50S ribosomal protein L6 [K02933]
  FCF25_03105: 50S ribosomal protein L32e [K02912]
  FCF25_03110: 50S ribosomal protein L19e [K02885]
  FCF25_03115: 50S ribosomal protein L18 [K02881]
  FCF25_03120: 30S ribosomal protein S5 [K02988]
  FCF25_03125: 50S ribosomal protein L30 [K02907]
  FCF25_03130: 50S ribosomal protein L15 [K02876]
  FCF25_03350: 30S ribosomal protein S8e [K02995]
  FCF25_04560: 30S ribosomal protein S17e [K02962]
  FCF25_04975: 30S ribosomal protein S13 [K02952]
  FCF25_04980: 30S ribosomal protein S4 [K02986]
  FCF25_04985: 30S ribosomal protein S11 [K02948]
  FCF25_05000: 50S ribosomal protein L18e [K02883]
  FCF25_05005: 50S ribosomal protein L13 [K02871]
  FCF25_05010: 30S ribosomal protein S9 [K02996]
  FCF25_05030: 30S ribosomal protein S2 [K02967]
  FCF25_05125: 50S ribosomal protein L11 [K02867]
  FCF25_05130: 50S ribosomal protein L1 [K02863]
  FCF25_05135: 50S ribosomal protein L10 [K02864]
  rpl12p (FCF25_05140): 50S ribosomal protein P1 [K02869]
  FCF25_05170: 50S ribosomal protein L21e [K02889]
  FCF25_05235: 50S ribosomal protein L24e [K02896]
  FCF25_05240: 30S ribosomal protein S28e [K02979]
  FCF25_05245: 50S ribosomal protein L7ae [K02936]
  FCF25_05370: 50S ribosomal protein L37e [K02922]
  rrf (FCF25_06160): 5S ribosomal RNA [K01985]
  FCF25_06165: 23S ribosomal RNA [K01980]
  FCF25_06175: 16S ribosomal RNA [K01977]
  FCF25_07245: 50S ribosomal protein L39e [K02924]
  FCF25_07250: 50S ribosomal protein L31e [K02910]
  FCF25_07260: 50S ribosomal protein L18a [K02944]
  FCF25_08140: 50S ribosomal protein L40e [K02927]
  FCF25_09100: 30S ribosomal protein S10 [K02946]
  FCF25_09130: 30S ribosomal protein S7 [K02992]
  FCF25_09135: 30S ribosomal protein S12 [K02950]
  FCF25_09275: 50S ribosomal protein L16 [K02866]
  FCF25_09530: 50S ribosomal protein L15e [K02877]
  FCF25_10205: 50S ribosomal protein L37ae [K02921]
  FCF25_10985: 50S ribosomal protein L44e [K02929]
  FCF25_10990: 30S ribosomal protein S27e [K02978]
  FCF25_12390: 30S ribosomal protein S15 [K02956]
  FCF25_12405: 30S ribosomal protein S3ae [K02984]

This pathway is Ribosome - Haloprofundus sp. MHR1.
KEGG pathway halm03010
Class: Genetic Information Processing > Translation
